Pathway: Quorum sensing - Candidatus Dehalogenimonas loeffleri
KEGG pathway dlf02024
Organism: Candidatus Dehalogenimonas loeffleri (Prokaryotes > Bacteria > Chloroflexota > Dehalogenimonas)
Genes are placed on KEGG's reference pathway by orthology. The organism may not use every step.
Only part of this genome's gene assignments is listed here.
Class: Cellular Processes > Cellular community - prokaryotes

Quorum sensing (QS) is a regulatory system that allows bacteria to share information about cell density and adjust gene expression accordingly. All QS bacteria produce and release chemical signal molecules called autoinducers (AIs) that increase in concentration as a function of cell density. The most commonly studied AIs belong to one of the following three categories: acylated homoserine lactones, also referred to as AI-1, used by Gram-negative bacteria; peptide signals, used by Gram-positive bacteria; and AI-2, used by both Gram-negative and Gram-positive bacteria. QS can be divided into at least 4 steps: production of AIs by the bacterial cell; release of AIs, either actively or passively, into the surrounding environment; recognition of AIs by specific receptors; and leading to changes in gene regulation once they exceed a threshold concentration. The processes controlled by QS include virulence, competence, conjugation, antibiotic production, motility, sporulation, and biofilm formation.

[Genes]
- V8247_02170: tagatose 1,6-diphosphate aldolase [K01635; EC 4.1.2.40]
- trpE (V8247_07090): anthranilate synthase component I [K01657; EC 4.1.3.27]
- V8247_00055: ABC transporter substrate-binding protein [K01999]
- V8247_07375: oligopeptide/dipeptide ABC transporter ATP-binding protein [K02032]
- secA (V8247_05710): preprotein translocase subunit SecA [K03070; EC 7.4.2.8]
- secE (V8247_06295): preprotein translocase subunit SecE [K03073]
- secG (V8247_02770): preprotein translocase subunit SecG [K03075]
- secY (V8247_01525): preprotein translocase subunit SecY [K03076]
- yajC (V8247_01700): preprotein translocase subunit YajC [K03210]
- ribD (V8247_07250): diaminohydroxyphosphoribosylaminopyrimidine deaminase / 5-amino-6-(5-phosphoribosylamino)uracil reductase [K11752; EC 3.5.4.26, 1.1.1.193]
